# Histidine metabolism - Pseudocitrobacter corydidari
KEGG pathway psgc00340
Organism: Pseudocitrobacter corydidari (Prokaryotes > Bacteria > Enterobacteria > Pseudocitrobacter)
Derived from the reference map by orthology, which does not show that the pathway is active here.
Class: Metabolism > Amino acid metabolism

Histidine biosynthesis, PRPP => histidine (module M00026, complete in this genome)
1) 5-Phospho-alpha-D-ribose 1-diphosphate <=> 1-(5-Phospho-D-ribosyl)-ATP. 1-(5-Phospho-D-ribosyl)-ATP + Diphosphate <=> ATP + 5-Phospho-alpha-D-ribose 1-diphosphate (R01071, EC 2.4.2.17). Catalysed by ATP phosphoribosyltransferase: hisG (G163CM_05950).
2) 1-(5-Phospho-D-ribosyl)-ATP => Phosphoribosyl-AMP. 1-(5-Phospho-D-ribosyl)-ATP + H2O <=> Phosphoribosyl-AMP + Diphosphate (R04035, EC 3.6.1.31). Catalysed by phosphoribosyl-AMP cyclohydrolase / phosphoribosyl-ATP pyrophosphohydrolase: hisI (G163CM_05880).
3) Phosphoribosyl-AMP => 5-(5-Phospho-D-ribosylaminoformimino)-1-(5-phosphoribosyl)-imidazole-4-carboxamide. Phosphoribosyl-AMP + H2O <=> 5-(5-Phospho-D-ribosylaminoformimino)-1-(5-phosphoribosyl)-imidazole-4-carboxamide (R04037, EC 3.5.4.19). Catalysed by phosphoribosyl-AMP cyclohydrolase / phosphoribosyl-ATP pyrophosphohydrolase: hisI.
4) 5-(5-Phospho-D-ribosylaminoformimino)-1-(5-phosphoribosyl)-imidazole-4-carboxamide <=> N-(5'-Phospho-D-1'-ribulosylformimino)-5-amino-1-(5''-phospho-D-ribosyl)-4-imidazolecarboxamide (R04640, EC 5.3.1.16). Catalysed by phosphoribosylformimino-5-aminoimidazole carboxamide ribotide isomerase: hisA (G163CM_05900).
5) N-(5'-Phospho-D-1'-ribulosylformimino)-5-amino-1-(5''-phospho-D-ribosyl)-4-imidazolecarboxamide => D-erythro-1-(Imidazol-4-yl)glycerol 3-phosphate. N-(5'-Phospho-D-1'-ribulosylformimino)-5-amino-1-(5''-phospho-D-ribosyl)-4-imidazolecarboxamide + L-Glutamine <=> D-erythro-1-(Imidazol-4-yl)glycerol 3-phosphate + 1-(5'-Phosphoribosyl)-5-amino-4-imidazolecarboxamide + L-Glutamate (R04558, EC 4.3.2.10). Catalysed by imidazole glycerol-phosphate synthase subunit HisF: hisF (G163CM_05890); imidazole glycerol-phosphate synthase subunit HisH: hisH (G163CM_05910).
6) D-erythro-1-(Imidazol-4-yl)glycerol 3-phosphate => 3-(Imidazol-4-yl)-2-oxopropyl phosphate. D-erythro-1-(Imidazol-4-yl)glycerol 3-phosphate <=> 3-(Imidazol-4-yl)-2-oxopropyl phosphate + H2O (R03457, EC 4.2.1.19). Catalysed by imidazoleglycerol-phosphate dehydratase / histidinol-phosphatase: hisB (G163CM_05920).
7) 3-(Imidazol-4-yl)-2-oxopropyl phosphate <=> L-Histidinol phosphate. L-Histidinol phosphate + 2-Oxoglutarate <=> 3-(Imidazol-4-yl)-2-oxopropyl phosphate + L-Glutamate (R03243, EC 2.6.1.9). Catalysed by histidinol-phosphate aminotransferase: hisC (G163CM_05930).
8) L-Histidinol phosphate => L-Histidinol. L-Histidinol phosphate + H2O <=> L-Histidinol + Orthophosphate (R03013, EC 3.1.3.15). Catalysed by imidazoleglycerol-phosphate dehydratase / histidinol-phosphatase: hisB.
9) L-Histidinol => L-Histidinal. L-Histidinol + NAD+ <=> L-Histidinal + NADH + H+ (R03012, EC 1.1.1.23). Catalysed by histidinol dehydrogenase: hisD (G163CM_05940).
10) L-Histidinal => L-Histidine. L-Histidinal + H2O + NAD+ <=> L-Histidine + NADH + H+ (R01163, EC 1.1.1.23). Catalysed by histidinol dehydrogenase: hisD.

Further reactions
  L-Glutamate + L-Cysteine => gamma-L-Glutamyl-L-cysteine. ATP + L-Glutamate + L-Cysteine <=> ADP + Orthophosphate + gamma-L-Glutamyl-L-cysteine (R00894, EC 6.3.2.2). Catalysed by glutamate---cysteine ligase: gshA (G163CM_46570).

Modules complete in this genome
  Histidine biosynthesis, PRPP => histidine (M00026)
